One subsystem of AGORA2 Enterococcus faecalis ERR2221314, a genome-scale metabolic model of Enterococcus faecalis ERR2221314, version 2.01: 12 reactions and 12 genes.

reaction | equation | compartment | EC | gene rule | PMID
5aizc decarboxylase | 5-amino-1-(5-phospho-D-ribosyl)imidazole-4-carboxylate + H+ => 5-amino-1-(5-phospho-D-ribosyl)imidazole + CO2 | cytosol | 4.1.1.21 | ((ERR2221314.contigs.RAST.CDS.1891 or ERR2221314.contigs.RAST.CDS.840) and ERR2221314.contigs.RAST.CDS.839) or (ERR2221314.contigs.RAST.CDS.1891 or ERR2221314.contigs.RAST.CDS.840) or ERR2221314.contigs.RAST.CDS.839 | -
Adenosine Deaminase | Adenosine + H2O + H+ => Inosine + Ammonium | cytosol | 3.5.4.4 | ERR2221314.contigs.RAST.CDS.2512 | -
Purine-Nucleoside Phosphorylase (Inosine) | Inosine + phosphate <=> Hypoxanthine + alpha-D-Ribose 1-phosphate | cytosol | 2.4.2.1, 2.4.2.15 | ERR2221314.contigs.RAST.CDS.2494 or ERR2221314.contigs.RAST.CDS.2493 | -
Purine-Nucleoside Phosphorylase (Deoxyinosine) | Deoxyinosine + phosphate <=> 2-Deoxy-D-ribose 1-phosphate + Hypoxanthine | cytosol | 2.4.2.1, 2.4.2.4 | ERR2221314.contigs.RAST.CDS.2493 or ERR2221314.contigs.RAST.CDS.2494 | -
Purine-Nucleoside Phosphorylase (Deoxyadenosine) | 2-deoxyadenosine + phosphate <=> 2-Deoxy-D-ribose 1-phosphate + Adenine | cytosol | 2.4.2.1 | ERR2221314.contigs.RAST.CDS.2494 or ERR2221314.contigs.RAST.CDS.2493 | -
Purine-Nucleoside Phosphorylase (Deoxyguanosine) | Deoxyguanosine + phosphate <=> 2-Deoxy-D-ribose 1-phosphate + Guanine | cytosol | 2.4.2.1, 2.4.2.4 | ERR2221314.contigs.RAST.CDS.2494 or ERR2221314.contigs.RAST.CDS.2493 | -
Purine-Nucleoside Phosphorylase (Guanosine) | Guanosine + phosphate <=> Guanine + alpha-D-Ribose 1-phosphate | cytosol | 2.4.2.1, 2.4.2.15 | ERR2221314.contigs.RAST.CDS.2494 or ERR2221314.contigs.RAST.CDS.2493 | -
adenosine hydrolase | Adenosine + H2O => Adenine + D-ribose | cytosol | 3.2.2.8 | ERR2221314.contigs.RAST.CDS.2037 | -
allantoinase | Allantoin + H2O => allantoate + H+ | cytosol | 3.5.2.5 | ERR2221314.contigs.RAST.CDS.438 | -
5-Nucleotidase (IMP) | H2O + IMP => Inosine + phosphate | cytosol | 3.1.3.5, 3.1.3.99 | ERR2221314.contigs.RAST.CDS.2587 | -
xanthine phosphoribosyltransferase | 5-Phospho-alpha-D-ribose 1-diphosphate + Xanthine => Diphosphate + Xanthosine 5-phosphate | cytosol | 2.4.2.22, 2.4.2.8 | ERR2221314.contigs.RAST.CDS.2422 or ERR2221314.contigs.RAST.CDS.1893 | -
Xanthine:NAD+ Oxidoreductase | H2O + NAD+ + Xanthine => H+ + NADH + Urate | cytosol | 1.17.1.4 | ERR2221314.contigs.RAST.CDS.1572 and ERR2221314.contigs.RAST.CDS.1572 and unknown gene | -

Genes: ERR2221314.contigs.RAST.CDS.1891, ERR2221314.contigs.RAST.CDS.840, ERR2221314.contigs.RAST.CDS.839, ERR2221314.contigs.RAST.CDS.2512, ERR2221314.contigs.RAST.CDS.2037, ERR2221314.contigs.RAST.CDS.438, ERR2221314.contigs.RAST.CDS.2587, ERR2221314.contigs.RAST.CDS.2494, ERR2221314.contigs.RAST.CDS.2493, ERR2221314.contigs.RAST.CDS.2422, ERR2221314.contigs.RAST.CDS.1893, ERR2221314.contigs.RAST.CDS.1572

Subsystem: Purine catabolism